Agmatine biosynthesis in Marinobacter excellens LAMA 842

Class: Amine and polyamine biosynthesis. Proteins placed by automatic annotation (unreviewed entries).

Sub-pathway: agmatine from L-arginine
Step 1 of 1: arginine decarboxylase (EC 4.1.1.19). Genes: speA (J122_2510, A0A137S8T8)
  L-arginine + H(+) = agmatine + CO2 [RHEA:17641]
